Lamp1
Organism: Mus musculus (translated from human by orthology)
Evidence: text mining, prediction, high-throughput screens or automatic expansion of pathway diagrams; not curated as such by hand
Identifier: P11438
Protein name: Lysosome-associated membrane glycoprotein 1

Text-mined or predicted regulation:
E2f4 (Transcription factor E2F4) regulates transcription of Lamp1 [HTRIdb, PAZAR, DoRothEA confidence D; PMID 17531812]
Hmbox1 induces transcription of Lamp1 [ExTRI; PMID 21706044]
Transcription factors without a cited paper, each regulates transcription of Lamp1: Atf2, Pou2f1, Snapc4, Sp4, Srebf1 [ReMap, DoRothEA confidence D]; Atf3, Brca1, Max, Nfe2, Nr3c1, Usf1, Usf2, Zbtb33 [ENCODE-proximal]; Bcl11a, Ctcf, Ep300, Nanog, Rad21, Sp1, Srf, Tcf12 [ENCODE-distal]; Cebpa, Egr1, Ets1, Foxp1, Gata3, Hnf4a, Mitf, Tfap2c [PAZAR, DoRothEA confidence D]; Fos, Stat1 [ENCODE-proximal, PAZAR, DoRothEA confidence D]; Spi1 [ARACNe-GTEx, PAZAR, DoRothEA confidence D]